A KEGG organism pathway
Organism: Solidesulfovibrio magneticus (Prokaryotes > Bacteria > Thermodesulfobacteriota > Solidesulfovibrio)
Derived from the reference map by orthology, which does not show that the pathway is active here.

Reactions:
  1-Acyl-sn-glycerol 3-phosphate => Phosphatidate. Phosphatidate + CoA <=> 1-Acyl-sn-glycerol 3-phosphate + Acyl-CoA (R02241, EC 2.3.1.51). Catalysed by 1-acyl-sn-glycerol-3-phosphate acyltransferase: DMR_37970.
  Glycerol => sn-Glycerol 3-phosphate. ATP + Glycerol <=> ADP + sn-Glycerol 3-phosphate (R00847, EC 2.7.1.30). Catalysed by glycerol kinase: glpK (DMR_27730).
  Acyl phosphate + sn-Glycerol 3-phosphate => 1-Acyl-sn-glycerol 3-phosphate. Acyl phosphate + sn-Glycerol 3-phosphate <=> 1-Acyl-sn-glycerol 3-phosphate + Orthophosphate (R12241, EC 2.3.1.275). Catalysed by acyl phosphate:glycerol-3-phosphate acyltransferase: DMR_03290.
  Glycerone => Glycerone phosphate. Phosphoenolpyruvate + Glycerone <=> Pyruvate + Glycerone phosphate (R01012, EC 2.7.1.121). Catalysed by phosphoenolpyruvate---glycerone phosphotransferase subunit DhaK: dhaK (DMR_35590); phosphoenolpyruvate---glycerone phosphotransferase subunit DhaL: dhaL (DMR_35600).
  D-Glycerate => 2-Phospho-D-glycerate. D-Glycerate + ATP <=> 2-Phospho-D-glycerate + ADP (R08572, EC 2.7.1.165). Catalysed by glycerate 2-kinase: ttuD (DMR_28270).
  Acyl-[acyl-carrier protein] => Acyl phosphate. Acyl-[acyl-carrier protein] + Orthophosphate <=> Acyl phosphate + Acyl-carrier protein (R12240, EC 2.3.1.274). Catalysed by phosphate acyltransferase: plsX (DMR_39940).

This pathway is Glycerolipid metabolism - Solidesulfovibrio magneticus.
KEGG pathway dma00561
Class: Metabolism > Lipid metabolism
